Organism: Vagococcus elongatus. Proteins placed by automatic annotation (unreviewed entries).

Sub-pathway: phosphatidylglycerol from CDP-diacylglycerol
Step 1 of 2: CDP-diacylglycerol--glycerol-3-phosphate 1-phosphatidyltransferase (EC 2.7.8.5). Genes: CBF29_04020 (A0A430B1A5)
  a CDP-1,2-diacyl-sn-glycerol + sn-glycerol 3-phosphate = a 1,2-diacyl-sn-glycero-3-phospho-(1'-sn-glycero-3'-phosphate) + CMP + H(+) [RHEA:12593]

Pathway: phosphatidylglycerol biosynthesis (phospholipid metabolism) in Vagococcus elongatus.
